Pathway: Mannose type O-glycan biosynthesis - Dietzia sp. JS16-p6b
KEGG pathway diz00515
Organism: Dietzia sp. JS16-p6b (Prokaryotes > Bacteria > Actinomycetota > Dietzia)
The steps and any description are KEGG's general ones. This genome's genes are matched to them by orthology.
Class: Metabolism > Glycan biosynthesis and metabolism

Reactions
  Dolichyl phosphate D-mannose + [Protein]-L-serine => (Man)1 (Ser/Thr)1. Dolichyl phosphate D-mannose + [Protein]-L-serine <=> Dolichyl phosphate + G13027 (R07620, EC 2.4.1.109). Catalysed by dolichyl-phosphate-mannose-protein mannosyltransferase: CT688_11215.
